One subsystem of Gut microbiome atlas model msp_0204, a genome-scale metabolic model of Clostridia bacterium UC5.1-1D10 / [Clostridium] sp. CAG:505 / Firmicutes bacterium CAG:466 (metagenomic species pangenome msp_0204): 3 reactions.
The model file names no subsystems; reactions are grouped by the subsystem or pathway that their identifiers have in BiGG, VMH, KEGG or MetaCyc, so a group may be only a fragment of its pathway.

1. L-Lysine:NAD+ 6-oxidoreductase (deaminating), EC 1.4.1.18
   NADH + NH3 + H+ + Allysine -> H2O + NAD + L-Lysine  (cytosol)

2. L-Lysine:NAD+ 6-oxidoreductase (deaminating), EC 1.4.1.18
   H2O + NAD + L-Lysine <-> NADH + NH3 + H+ + 2-Aminoadipate 6-semialdehyde  (cytosol)

3. 2-Aminoadipate 6-semialdehyde, EC 1.4.1.18
   2-Aminoadipate 6-semialdehyde -> H2O + H+ + delta1-Piperideine-6-L-carboxylate  (cytosol)

Subsystem: Tropane, piperidine and pyridine alkaloid biosynthesis